# Predicted complex FAM107A-IDI2-ISL1-ISL2 and others
Organism: Homo sapiens
Complex Portal accession: CPX-16468

Components:
LMX1B (LIM homeobox transcription factor 1-beta, UniProt O60663)
FAM107A (Actin-associated protein FAM107A, UniProt O95990)
LMO1 (Rhombotin-1, UniProt P25800)
LHX1 (LIM/homeobox protein Lhx1, UniProt P48742)
LHX2 (LIM/homeobox protein Lhx2, UniProt P50458)
ISL1 (Insulin gene enhancer protein ISL-1, UniProt P61371)
LMO4 (LIM domain transcription factor LMO4, UniProt P61968)
SSBP2 (Single-stranded DNA-binding protein 2, UniProt P81877)
LDB1 (LIM domain-binding protein 1, UniProt Q86U70)
LMO3 (LIM domain only protein 3, UniProt Q8TAP4)
LHX4 (LIM/homeobox protein Lhx4, UniProt Q969G2)
ISL2 (Insulin gene enhancer protein ISL-2, UniProt Q96A47)
SSBP4 (Single-stranded DNA-binding protein 4, UniProt Q9BWG4)
SSBP3 (Single-stranded DNA-binding protein 3, UniProt Q9BWW4)
IDI2 (Isopentenyl-diphosphate delta-isomerase 2, UniProt Q9BXS1)
LHX9 (LIM/homeobox protein Lhx9, UniProt Q9NQ69)
LHX3 (LIM/homeobox protein Lhx3, UniProt Q9UBR4)
LHX6 (LIM/homeobox protein Lhx6, UniProt Q9UPM6)

hu.MAP: huMAP3_09723.1
Evidence: machine learning method evidence used in automatic assertion (ECO:0008004)